Fatty acid synthesis in Mycoplasma salivarium ATCC 23064
Subsystem of EMBL GEMs Mycoplasma salivarium ATCC 23064, a genome-scale metabolic model of Mycoplasma salivarium ATCC 23064. It holds 6 reactions.
The model file names no subsystems; reactions are grouped by the subsystem or pathway that their identifiers have in BiGG, VMH, KEGG or MetaCyc, so a group may be only a fragment of its pathway.

1. Fatty acid biosynthesis (n-C10:0) (C100SN)
   Acetoacetyl-ACP + 11 H+ + 3 Malonyl-[acyl-carrier protein] + 8 NADPH => 3 Acyl carrier protein + 3 CO2 + Decanoyl-ACP (n-C10:0ACP) + 4 H2O + 8 NADP+  (cytosol)

2. Fatty acid biosynthesis (n-C12:0) (FASC120ACP)
   Decanoyl-ACP (n-C10:0ACP) + 3 H+ + Malonyl-[acyl-carrier protein] + 2 NADPH => Acyl carrier protein + CO2 + Dodecanoyl-ACP (n-C12:0ACP) + H2O + 2 NADP+  (cytosol)

3. Fatty acid biosynthesis (n-C14:0) (FASC140ACP)
   Dodecanoyl-ACP (n-C12:0ACP) + 3 H+ + Malonyl-[acyl-carrier protein] + 2 NADPH => Acyl carrier protein + CO2 + H2O + Myristoyl-ACP (n-C14:0ACP) + 2 NADP+  (cytosol)

4. Fatty acid biosynthesis (n-C16:0) (FASC160ACP)
   3 H+ + Malonyl-[acyl-carrier protein] + Myristoyl-ACP (n-C14:0ACP) + 2 NADPH => Acyl carrier protein + CO2 + H2O + 2 NADP+ + Palmitoyl-ACP (n-C16:0ACP)  (cytosol)

5. Fatty acid biosynthesis (n-C18:0) (FASC180ACP)
   3 H+ + Malonyl-[acyl-carrier protein] + 2 NADPH + Palmitoyl-ACP (n-C16:0ACP) => Acyl carrier protein + CO2 + H2O + 2 NADP+ + Octadecanoyl-ACP (n-C18:0ACP)  (cytosol)

6. Fatty acid biosynthesis (n-C18:1) (FASC181ACP)
   2 H+ + Malonyl-[acyl-carrier protein] + NADPH + Palmitoyl-ACP (n-C16:0ACP) => Acyl carrier protein + CO2 + H2O + NADP+ + Cis-octadec-11-enoyl-[acyl-carrier protein] (n-C18:1)  (cytosol)